Glycine biosynthesis in Halopelagius longus

Class: Amino-acid biosynthesis. Proteins placed by automatic annotation (unreviewed entries).

Sub-pathway: glycine from L-serine
Step 1 of 1: glycine hydroxymethyltransferase (EC 2.1.2.1). Genes: glyA (DWB78_14890, A0A1H0ZA40), glyA (DWB78_15785, A0A1H1FIP6)
  (6R)-5,10-methylene-5,6,7,8-tetrahydrofolate + glycine + H2O = (6S)-5,6,7,8-tetrahydrofolate + L-serine [RHEA:15481]
